MapMan bin: Protein modification > phosphorylation > TKL protein kinase superfamily > LRR-XIII protein kinase families
Species: Helianthus annuus
Database: MapMan bin assignment (PLAZA 5.0)
Identifier: 18.4.1.13
Parent bin: Protein modification > phosphorylation > TKL protein kinase superfamily
Child terms with annotated genes: Protein modification > phosphorylation > TKL protein kinase superfamily > LRR-XIII protein kinase families > protein kinase (LRR-XIIIa) (6); Protein modification > phosphorylation > TKL protein kinase superfamily > LRR-XIII protein kinase families > protein kinase (LRR-XIIIb) (3)

Protein modification > phosphorylation > TKL protein kinase superfamily > LRR-XIII protein kinase families > protein kinase (LRR-XIIIa) (6):
HanXRQChr09g0271151 HanXRQChr17g0538621 HanXRQChr13g0411541 HanXRQChr11g0330471 HanXRQChr16g0503261 HanXRQChr03g0082431

Protein modification > phosphorylation > TKL protein kinase superfamily > LRR-XIII protein kinase families > protein kinase (LRR-XIIIb) (3):
- HanXRQChr05g0135931
- HanXRQChr09g0261811
- HanXRQChr15g0486121
